One subsystem of Gut microbiome atlas model msp_0867, a genome-scale metabolic model of unclassified Clostridiales 5 (metagenomic species pangenome msp_0867): 6 reactions.
The model file names no subsystems; reactions are grouped by the subsystem or pathway that their identifiers have in BiGG, VMH, KEGG or MetaCyc, so a group may be only a fragment of its pathway.

reaction | equation | compartment | EC | gene rule | PMID
Selenomethionine methanethiol-lyase (deaminating) | H2O + Selenomethionine ⇌ NH3 + 2-Oxobutyrate + Methaneselenol | cytosol | 4.4.1.11 | - | -
O-Succinyl-L-homoserine succinate-lyase (adding cysteine) | Selenocysteine + O-Succinylhomoserine ⇌ Succinate + H+ + Selenocystathionine | cytosol | 2.5.1.48 | - | -
Selenocystathionine L-homocysteine-lyase (deaminating) | H2O + Selenocystathionine → NH3 + Pyruvate + Selenohomocysteine | cytosol | 4.4.1.8 | - | -
O-Phosphorylhomoserine succinate-lyase (adding cysteine) | Selenocysteine + O-Phosphorylhomoserine ⇌ Phosphate + H+ + Selenocystathionine | cytosol | 2.5.1.48 | - | -
selenocysteine synthase | 2 H+ + Selenophosphate + L-Seryl-tRNA(Sec) ⇌ Phosphate + L-Selenocysteinyl-tRNA(Sec) | cytosol | 2.9.1.1 | - | -
Hydrogen selenide:NADP+ oxidoreductase | 3 NADPH + 3 H+ + Selenite → 3 H2O + 3 NADP + Selenide | cytosol | 1.8.1.- | - | -

Subsystem: Selenocompound metabolism